Non-phosphorylated Entner-Doudoroff pathway in Elusimicrobium minutum Pei191

Genome GCF_000020145.1 (Other_Bacteria); 2 of 11 orthologous groups present.

- Gdh, Glucose 1-dehydrogenase (COG1063; EC 1.1.1.47): EMIN_RS00750 (WP_012414326.1, 345 aa)
  (1) D-glucose + NADP(+) = D-glucono-1,5-lactone + NADPH + H(+). (2) D-glucose + NAD(+) = D-glucono-1,5-lactone + NADH + H(+)
- GarK, Glycerate 2-kinase (COG1929; EC 2.7.1.165): EMIN_RS02190 (WP_012414595.1, 369 aa)
  (R)-glycerate + ATP = (2R)-2-phosphoglycerate + ADP + H(+)
Not found in this genome: Gld (COG2303), Gnl (COG3386), GntK (COG3265), GntF (COG1070), Gad (COG4948), CutA (COG1529), CutB (COG1319), CutC (COG2080), GckA (COG2379)
